# PSPN
Organism: Callithrix jacchus

Receptors in cell-cell communication lists:
GFRA1: listed by ConnectomeDB2025; inferred from the human pair; PMID 20350599
GFRA4: listed by ConnectomeDB2025; inferred from the human pair; PMID 11116144, 9740802
RET: listed by ConnectomeDB2025; inferred from the human pair; PMID 11116144